Organism: Zea mays NC350
Source: MaizeGDB_E2P2_NC350 E2P2 pathway table (computationally predicted pathway/genome database)

Reactions in order:
1. geranylgeranyl diphosphate + 5 3-methylbut-3-en-1-yl diphosphate => all-trans-nonaprenyl diphosphate + 5 diphosphate (EC 2.5.1.85)
   enzyme: all-trans-nonaprenyl-diphosphate synthase [geranylgeranyl-diphosphate specific], encoded by Zm00036ab306180

Genes (1): Zm00036ab306180

This is the pathway nonaprenyl diphosphate biosynthesis II

Identifier: PWY-6520
Synonyms: solanesyl diphosphate biosynthesis; solanesyl pyrophosphate biosynthesis
Pathway class: Polyprenyl Biosynthesis
Linked pathways: (2E,6E)-farnesyl diphosphate -> trans, trans-farnesyl diphosphate biosynthesis
Evidence in the reference record: computational

Summary (from the reference record of this pathway):
Isoprenoids are among the most diverse and widely distributed natural compounds. They include both essential products (sterols, quinones, prenylated proteins, chlorophylls) and secondary metabolites (plant terpenoids and hormones) [PMID 15024605]. In this pathway all-trans-geranyl-geranyl diphosphate and multiple units of isopentenyl diphosphate (IPP) undergo a series of polymerizations to form a polyisoprenoid chain of nine units, known as all-trans-nonaprenyl diphosphate or solanesyl diphosphate. In most organisms, the enzyme that adds the isoprenyl units to form all-trans-nonaprenyl diphosphate prefers geranyl diphosphate, as described in nonaprenyl diphosphate biosynthesis I. However, the enzymes found in Arabidopsis thaliana were shown to prefer all-trans-geranyl-geranyl diphosphate [PMID 12437513]. Additional isoprenoid units are added to a maximal length that is determined by the specific synthase. Most organisms generate polyprenyl chains of predominantly one length. Once completed, the polyprenyl chain is incorporated into other molecules, such as quinones. However, the enzyme that attaches the polyprenyl chain to the quinone precursor molecule does not have a preference towards a particular length. Thus, the length of the polyprenyl chain in the mature quinone molecule is determined by the predominant polyprenyl diphosphate synthase enzyme of the organism. Quinones with nine isoprenyl units in the side chains are very common. They are the predominant form of plastoquinones, found in green plants and cyanobacteria, and are the major quinones in some large Gram-negative and Gram-positive genera, including the Pseudomonads and the Streptococci. Nine-isoprenyl quinones are also found in many animals, including the rat. Arabidopsis thaliana col possesses two alleles of solanesyl diphosphate synthases - SPS2 supplies the precursor of the plastoquinone side-chain, while SPS1 contributes to the biosynthesis of the ubiquinone side-chain [PMID 15784989]. A third view of the pathway (PWY-5805-ARA) shows FPP as the starting compound and explicitly depicts the intermediate compounds.
